Organism: Rhabdonatronobacter sediminivivens. Proteins placed by automatic annotation (unreviewed entries).

Sub-pathway: UMP from uracil
Step 1 of 1: uracil phosphoribosyltransferase (EC 2.4.2.9). Genes: upp (HUK65_05175, A0A7Z0HYG7)
  UMP + diphosphate = 5-phospho-alpha-D-ribose 1-diphosphate + uracil [RHEA:13017]

Pathway: UMP biosynthesis via salvage pathway (pyrimidine metabolism) in Rhabdonatronobacter sediminivivens.
